Organism: Selaginella moellendorffii. Proteins placed by automatic annotation (unreviewed entries).

Sub-pathway: S-adenosyl-L-methionine from L-methionine
Step 1 of 1: methionine adenosyltransferase (EC 2.5.1.6). Genes: SELMODRAFT_139062 (D8QRE3), SELMODRAFT_168213 (D8R664), SELMODRAFT_155092 (D8SGD2)
  L-methionine + ATP + H2O = S-adenosyl-L-methionine + phosphate + diphosphate [RHEA:21080]

Pathway: S-adenosyl-L-methionine biosynthesis (amino-acid biosynthesis) in Selaginella moellendorffii.
